Cell Envelope Biosynthesis in Alkaliphilus metalliredigens QYMF
Subsystem of EMBL GEMs Alkaliphilus metalliredigens QYMF, a genome-scale metabolic model of Alkaliphilus metalliredigens QYMF. It holds 93 reactions and 35 genes.
The model file names no subsystems; reactions are grouped by the subsystem or pathway that their identifiers have in BiGG, VMH, KEGG or MetaCyc, so a group may be only a fragment of its pathway.

1. 3-oxoacyl-[acyl-carrier-protein] reductase (n-C4:0), EC 1.1.1.100
   Acetoacetyl-ACP + H+ + Nicotinamide adenine dinucleotide phosphate - reduced ⇌ (3R)-3-Hydroxyacyl-[acyl-carrier protein] + Nicotinamide adenine dinucleotide phosphate  (cytosol)
   Genes: WP_012063878.1

2. 3-hydroxyacyl-[acyl-carrier-protein] dehydratase (n-C4:0), EC 4.2.1.58
   (3R)-3-Hydroxyacyl-[acyl-carrier protein] → But-2-enoyl-[acyl-carrier protein] + H2O  (cytosol)

3. Enoyl-[acyl-carrier-protein] reductase (NADH) (n-C4:0), EC 2.3.1.-
   But-2-enoyl-[acyl-carrier protein] + H+ + Nicotinamide adenine dinucleotide - reduced → Butyryl-ACP (n-C4:0ACP) + Nicotinamide adenine dinucleotide  (cytosol)
   Genes: WP_012063880.1

4. 3-oxoacyl-[acyl-carrier-protein] synthase (n-C6:0), EC 2.3.1.86
   Butyryl-ACP (n-C4:0ACP) + H+ + Malonyl-[acyl-carrier protein] → 3-Oxohexanoyl-[acyl-carrier protein] + Acyl carrier protein + CO2  (cytosol)
   Genes: WP_012063876.1 or WP_012063881.1

5. 3-oxoacyl-[acyl-carrier-protein] reductase (n-C6:0), EC 2.3.1.86
   3-Oxohexanoyl-[acyl-carrier protein] + H+ + Nicotinamide adenine dinucleotide phosphate - reduced ⇌ (R)-3-Hydroxyhexanoyl-[acyl-carrier protein] + Nicotinamide adenine dinucleotide phosphate  (cytosol)
   Genes: WP_012063878.1

6. 3-hydroxyacyl-[acyl-carrier-protein] dehydratase (n-C6:0), EC 4.2.1.59
   (R)-3-Hydroxyhexanoyl-[acyl-carrier protein] → H2O + Trans-Hex-2-enoyl-[acyl-carrier protein]  (cytosol)

7. Enoyl-[acyl-carrier-protein] reductase (NADH) (n-C6:0), EC 2.3.1.-
   H+ + Nicotinamide adenine dinucleotide - reduced + Trans-Hex-2-enoyl-[acyl-carrier protein] → Hexanoyl-ACP (n-C6:0ACP) + Nicotinamide adenine dinucleotide  (cytosol)
   Genes: WP_012063880.1

8. 3-oxoacyl-[acyl-carrier-protein] synthase (n-C8:0), EC 2.3.1.86
   H+ + Hexanoyl-ACP (n-C6:0ACP) + Malonyl-[acyl-carrier protein] → 3-Oxooctanoyl-[acyl-carrier protein] + Acyl carrier protein + CO2  (cytosol)
   Genes: WP_012063876.1 or WP_012063881.1

9. 3-oxoacyl-[acyl-carrier-protein] reductase (n-C8:0), EC 2.3.1.86
   3-Oxooctanoyl-[acyl-carrier protein] + H+ + Nicotinamide adenine dinucleotide phosphate - reduced ⇌ (R)-3-Hydroxyoctanoyl-[acyl-carrier protein] + Nicotinamide adenine dinucleotide phosphate  (cytosol)
   Genes: WP_012063878.1

10. 3-hydroxyacyl-[acyl-carrier-protein] dehydratase (n-C8:0), EC 4.2.1.59
   (R)-3-Hydroxyoctanoyl-[acyl-carrier protein] → H2O + Trans-Oct-2-enoyl-[acyl-carrier protein]  (cytosol)

11. Enoyl-[acyl-carrier-protein] reductase (NADH) (n-C8:0), EC 2.3.1.-
   H+ + Nicotinamide adenine dinucleotide - reduced + Trans-Oct-2-enoyl-[acyl-carrier protein] → Nicotinamide adenine dinucleotide + Octanoyl-ACP (n-C8:0ACP)  (cytosol)
   Genes: WP_012063880.1

12. 3-oxoacyl-[acyl-carrier-protein] synthase (n-C10:0), EC 2.3.1.86
   H+ + Malonyl-[acyl-carrier protein] + Octanoyl-ACP (n-C8:0ACP) → 3-Oxodecanoyl-[acyl-carrier protein] + Acyl carrier protein + CO2  (cytosol)
   Genes: WP_012063876.1 or WP_012063881.1

13. 3-oxoacyl-[acyl-carrier-protein] reductase (n-C10:0), EC 2.3.1.86
   3-Oxodecanoyl-[acyl-carrier protein] + H+ + Nicotinamide adenine dinucleotide phosphate - reduced ⇌ (R)-3-Hydroxydecanoyl-[acyl-carrier protein] + Nicotinamide adenine dinucleotide phosphate  (cytosol)
   Genes: WP_012063878.1

14. 3-hydroxyacyl-[acyl-carrier-protein] dehydratase (n-C10:0), EC 4.2.1.59
   (R)-3-Hydroxydecanoyl-[acyl-carrier protein] → H2O + Trans-Dec-2-enoyl-[acyl-carrier protein]  (cytosol)

15. Enoyl-[acyl-carrier-protein] reductase (NADH) (n-C10:0), EC 2.3.1.-
   H+ + Nicotinamide adenine dinucleotide - reduced + Trans-Dec-2-enoyl-[acyl-carrier protein] → Decanoyl-ACP (n-C10:0ACP) + Nicotinamide adenine dinucleotide  (cytosol)
   Genes: WP_012063880.1

16. 3-oxoacyl-[acyl-carrier-protein] synthase (n-C12:0), EC 2.3.1.86
   Decanoyl-ACP (n-C10:0ACP) + H+ + Malonyl-[acyl-carrier protein] → 3-Oxododecanoyl-[acyl-carrier protein] + Acyl carrier protein + CO2  (cytosol)
   Genes: WP_012063876.1 or WP_012063881.1

17. 3-oxoacyl-[acyl-carrier-protein] reductase (n-C12:0), EC 2.3.1.86
   3-Oxododecanoyl-[acyl-carrier protein] + H+ + Nicotinamide adenine dinucleotide phosphate - reduced ⇌ (R)-3-Hydroxydodecanoyl-[acyl-carrier protein] + Nicotinamide adenine dinucleotide phosphate  (cytosol)
   Genes: WP_012063878.1

18. 3-hydroxyacyl-[acyl-carrier-protein] dehydratase (n-C12:0), EC 4.2.1.59
   (R)-3-Hydroxydodecanoyl-[acyl-carrier protein] → H2O + Trans-Dodec-2-enoyl-[acyl-carrier protein]  (cytosol)

19. Enoyl-[acyl-carrier-protein] reductase (NADH) (n-C12:0), EC 2.3.1.-
   H+ + Nicotinamide adenine dinucleotide - reduced + Trans-Dodec-2-enoyl-[acyl-carrier protein] → Dodecanoyl-ACP (n-C12:0ACP) + Nicotinamide adenine dinucleotide  (cytosol)
   Genes: WP_012063880.1

20. 3-oxoacyl-[acyl-carrier-protein] synthase (n-C14:0), EC 2.3.1.86
   Dodecanoyl-ACP (n-C12:0ACP) + H+ + Malonyl-[acyl-carrier protein] → 3-Oxotetradecanoyl-[acyl-carrier protein] + Acyl carrier protein + CO2  (cytosol)
   Genes: WP_012063876.1 or WP_012063881.1

21. 3-oxoacyl-[acyl-carrier-protein] reductase (n-C14:0), EC 2.3.1.86
   3-Oxotetradecanoyl-[acyl-carrier protein] + H+ + Nicotinamide adenine dinucleotide phosphate - reduced ⇌ (R)-3-Hydroxytetradecanoyl-[acyl-carrier protein] + Nicotinamide adenine dinucleotide phosphate  (cytosol)
   Genes: WP_012063878.1

22. 3-hydroxyacyl-[acyl-carrier-protein] dehydratase (n-C14:0), EC 4.2.1.59
   (R)-3-Hydroxytetradecanoyl-[acyl-carrier protein] → H2O + Trans-Tetradec-2-enoyl-[acyl-carrier protein]  (cytosol)

23. Enoyl-[acyl-carrier-protein] reductase (NADH) (n-C14:0), EC 2.3.1.-
   H+ + Nicotinamide adenine dinucleotide - reduced + Trans-Tetradec-2-enoyl-[acyl-carrier protein] → Myristoyl-ACP (n-C14:0ACP) + Nicotinamide adenine dinucleotide  (cytosol)
   Genes: WP_012063880.1

24. 3-oxoacyl-[acyl-carrier-protein] synthase (n-C16:0), EC 2.3.1.86
   H+ + Malonyl-[acyl-carrier protein] + Myristoyl-ACP (n-C14:0ACP) → 3-Oxohexadecanoyl-[acyl-carrier protein] + Acyl carrier protein + CO2  (cytosol)
   Genes: WP_012063876.1 or WP_012063881.1

25. 3-oxoacyl-[acyl-carrier-protein] reductase (n-C16:0), EC 2.3.1.86
   3-Oxohexadecanoyl-[acyl-carrier protein] + H+ + Nicotinamide adenine dinucleotide phosphate - reduced ⇌ R-3-hydroxypalmitoyl-[acyl-carrier protein] + Nicotinamide adenine dinucleotide phosphate  (cytosol)
   Genes: WP_012063878.1

26. 3-hydroxyacyl-[acyl-carrier-protein] dehydratase (n-C16:0), EC 4.2.1.59
   R-3-hydroxypalmitoyl-[acyl-carrier protein] → H2O + Trans-Hexadec-2-enoyl-[acyl-carrier protein]  (cytosol)

27. Enoyl-[acyl-carrier-protein] reductase (NADH) (n-C16:0), EC 1.3.1.9
   H+ + Nicotinamide adenine dinucleotide - reduced + Trans-Hexadec-2-enoyl-[acyl-carrier protein] → Nicotinamide adenine dinucleotide + Palmitoyl-ACP (n-C16:0ACP)  (cytosol)
   Genes: WP_012063880.1

28. 3-oxoacyl-[acyl-carrier-protein] synthase (n-C18:0), EC 2.3.1.41
   H+ + Malonyl-[acyl-carrier protein] + Palmitoyl-ACP (n-C16:0ACP) → 3-Oxooctadecanoyl-[acyl-carrier protein] + Acyl carrier protein + CO2  (cytosol)
   Genes: WP_012063876.1 or WP_012063881.1

29. 3-oxoacyl-[acyl-carrier-protein] reductase (n-C18:0), EC 1.1.1.100
   3-Oxooctadecanoyl-[acyl-carrier protein] + H+ + Nicotinamide adenine dinucleotide phosphate - reduced ⇌ (R)-3-Hydroxyoctadecanoyl-[acyl-carrier protein] + Nicotinamide adenine dinucleotide phosphate  (cytosol)
   Genes: WP_012063878.1

30. 3-hydroxyacyl-[acyl-carrier-protein] dehydratase (n-C18:0), EC 4.2.1.61
   (R)-3-Hydroxyoctadecanoyl-[acyl-carrier protein] → H2O + Trans-octadec-2-enoyl-[acyl-carrier protein]  (cytosol)

31. Enoyl-[acyl-carrier-protein] reductase (NADH) (n-C18:0), EC 1.3.1.9
   H+ + Nicotinamide adenine dinucleotide - reduced + Trans-octadec-2-enoyl-[acyl-carrier protein] → Nicotinamide adenine dinucleotide + Octadecanoyl-ACP (n-C18:0ACP)  (cytosol)
   Genes: WP_012063880.1

32. Acyl-[acyl-carrier-protein] synthetase (n-C14:0), EC 6.2.1.20
   Acyl carrier protein + ATP + Tetradecanoate (n-C14:0) → AMP + Myristoyl-ACP (n-C14:0ACP) + Diphosphate  (cytosol)
   Genes: WP_012063102.1

33. Acyl-[acyl-carrier-protein] synthetase  (n-C14:1), EC 6.2.1.20
   Acyl carrier protein + ATP + Tetradecenoate (n-C14:1) → AMP + Diphosphate + Cis-tetradec-7-enoyl-[acyl-carrier protein] (n-C14:1)  (cytosol)
   Genes: WP_012063102.1

34. 3-oxoacyl-[acyl-carrier-protein] synthase (n-C16:1), EC 2.3.1.41
   H+ + Malonyl-[acyl-carrier protein] + Cis-tetradec-7-enoyl-[acyl-carrier protein] (n-C14:1) → 3-oxo-cis-palm-9-eoyl-[acyl-carrier protein] + Acyl carrier protein + CO2  (cytosol)
   Genes: WP_012063876.1 or WP_012063881.1

35. 3-oxoacyl-[acyl-carrier-protein] reductase (n-C16:1), EC 1.1.1.100
   3-oxo-cis-palm-9-eoyl-[acyl-carrier protein] + H+ + Nicotinamide adenine dinucleotide phosphate - reduced → (R)-3-hydroxy-cis-palm-9-eoyl-[acyl-carrier protein] + Nicotinamide adenine dinucleotide phosphate  (cytosol)
   Genes: WP_012063878.1

36. 3-hydroxyacyl-[acyl-carrier-protein] dehydratase (n-C16:1), EC 4.2.1.61
   (R)-3-hydroxy-cis-palm-9-eoyl-[acyl-carrier protein] → H2O + Trans-3-cis-9-palmitoleoyl-[acyl-carrier protein]  (cytosol)

37. Enoyl-[acyl-carrier-protein] reductase (NADH) (n-C16:1), EC 1.3.1.9
   H+ + Nicotinamide adenine dinucleotide - reduced + Trans-3-cis-9-palmitoleoyl-[acyl-carrier protein] → Cis-hexadec-9-enoyl-[acyl-carrier protein] (n-C16:1) + Nicotinamide adenine dinucleotide  (cytosol)
   Genes: WP_012063880.1

38. 3-oxoacyl-[acyl-carrier-protein] synthase (n-C18:1), EC 2.3.1.179
   H+ + Cis-hexadec-9-enoyl-[acyl-carrier protein] (n-C16:1) + Malonyl-[acyl-carrier protein] → 3-oxo-cis-vacc-11-enoyl-[acyl-carrier protein] + Acyl carrier protein + CO2  (cytosol)
   Genes: WP_012063876.1 or WP_012063881.1

39. 3-oxoacyl-[acyl-carrier-protein] reductase (n-C18:1), EC 1.1.1.100
   3-oxo-cis-vacc-11-enoyl-[acyl-carrier protein] + H+ + Nicotinamide adenine dinucleotide phosphate - reduced → (R)-3-hydroxy-cis-vacc-11-enoyl-[acyl-carrier protein] + Nicotinamide adenine dinucleotide phosphate  (cytosol)
   Genes: WP_012063878.1

40. 3-hydroxyacyl-[acyl-carrier-protein] dehydratase (n-C18:1), EC 4.2.1.61
   (R)-3-hydroxy-cis-vacc-11-enoyl-[acyl-carrier protein] → H2O + Trans-3-cis-11-vacceoyl-[acyl-carrier protein]  (cytosol)

41. Enoyl-[acyl-carrier-protein] reductase (NADH) (n-C18:1), EC 1.3.1.9
   H+ + Nicotinamide adenine dinucleotide - reduced + Trans-3-cis-11-vacceoyl-[acyl-carrier protein] → Nicotinamide adenine dinucleotide + Cis-octadec-11-enoyl-[acyl-carrier protein] (n-C18:1)  (cytosol)
   Genes: WP_012063880.1

42. Acyl-[acyl-carrier-protein] synthetase  (n-C16:0), EC 6.2.1.20
   Acyl carrier protein + ATP + Hexadecanoate (n-C16:0) → AMP + Palmitoyl-ACP (n-C16:0ACP) + Diphosphate  (cytosol)
   Genes: WP_012063102.1

43. Acyl-[acyl-carrier-protein] synthetase  (n-C16:1)
   Acyl carrier protein + ATP + Hexadecenoate (n-C16:1) → AMP + Cis-hexadec-9-enoyl-[acyl-carrier protein] (n-C16:1) + Diphosphate  (cytosol)
   Genes: WP_012063102.1

44. Acyl-[acyl-carrier-protein] synthetase  (n-C18:1)
   Acyl carrier protein + ATP + Octadecenoate (n-C18:1) → AMP + Cis-octadec-11-enoyl-[acyl-carrier protein] (n-C18:1) + Diphosphate  (cytosol)
   Genes: WP_012063102.1

45. Acyl-[acyl-carrier-protein] synthetase  (n-C18:0), EC 6.2.1.20
   Acyl carrier protein + ATP + Octadecanoate (n-C18:0) → AMP + Octadecanoyl-ACP (n-C18:0ACP) + Diphosphate  (cytosol)
   Genes: WP_012063102.1

46. Acyl-[acyl-carrier-protein] synthetase  (n-C12:0), EC 6.2.1.
   Acyl carrier protein + ATP + Dodecanoate (n-C12:0) → AMP + Dodecanoyl-ACP (n-C12:0ACP) + Diphosphate  (cytosol)
   Genes: WP_012063102.1

47. Trans-2-decenoyl-ACP isomerase
   Trans-Dec-2-enoyl-[acyl-carrier protein] ⇌ Cis-dec-3-enoyl-[acyl-carrier protein] (n-C10:1)  (cytosol)

48. 3-oxoacyl-[acyl-carrier-protein] synthase (n-C12:1), EC 2.3.1.41
   Cis-dec-3-enoyl-[acyl-carrier protein] (n-C10:1) + H+ + Malonyl-[acyl-carrier protein] → 3-oxo-cis-dodec-5-enoyl-[acyl-carrier protein] + Acyl carrier protein + CO2  (cytosol)
   Genes: WP_012063876.1 or WP_012063881.1

49. 3-oxoacyl-[acyl-carrier-protein] reductase (n-C12:1), EC 1.1.1.100
   3-oxo-cis-dodec-5-enoyl-[acyl-carrier protein] + H+ + Nicotinamide adenine dinucleotide phosphate - reduced → (R)-3-hydroxy-cis-dodec-5-enoyl-[acyl-carrier protein] + Nicotinamide adenine dinucleotide phosphate  (cytosol)
   Genes: WP_012063878.1

50. 3-hydroxyacyl-[acyl-carrier-protein] dehydratase (n-C12:1), EC 4.2.1.61
   (R)-3-hydroxy-cis-dodec-5-enoyl-[acyl-carrier protein] → H2O + Trans-3-cis-5-dodecenoyl-[acyl-carrier protein]  (cytosol)

51. Enoyl-[acyl-carrier-protein] reductase (NADH) (n-C12:1), EC 1.3.1.9
   H+ + Nicotinamide adenine dinucleotide - reduced + Trans-3-cis-5-dodecenoyl-[acyl-carrier protein] → Cis-dodec-5-enoyl-[acyl-carrier protein] (n-C12:1) + Nicotinamide adenine dinucleotide  (cytosol)
   Genes: WP_012063880.1

52. 3-oxoacyl-[acyl-carrier-protein] synthase (n-C14:1), EC 2.3.1.41
   Cis-dodec-5-enoyl-[acyl-carrier protein] (n-C12:1) + H+ + Malonyl-[acyl-carrier protein] → 3-oxo-cis-myristol-7-eoyl-[acyl-carrier protein] + Acyl carrier protein + CO2  (cytosol)
   Genes: WP_012063876.1 or WP_012063881.1

53. 3-oxoacyl-[acyl-carrier-protein] reductase (n-C14:1), EC 1.1.1.100
   3-oxo-cis-myristol-7-eoyl-[acyl-carrier protein] + H+ + Nicotinamide adenine dinucleotide phosphate - reduced → (R)-3-hydroxy-cis-myristol-7-eoyl-[acyl-carrier protein] + Nicotinamide adenine dinucleotide phosphate  (cytosol)
   Genes: WP_012063878.1

54. 3-hydroxyacyl-[acyl-carrier-protein] dehydratase (n-C14:1), EC 4.2.1.61
   (R)-3-hydroxy-cis-myristol-7-eoyl-[acyl-carrier protein] → H2O + Trans-3-cis-7-myristoleoyl-[acyl-carrier protein]  (cytosol)

55. Enoyl-[acyl-carrier-protein] reductase (NADH) (n-C14:1), EC 1.3.1.9
   H+ + Nicotinamide adenine dinucleotide - reduced + Trans-3-cis-7-myristoleoyl-[acyl-carrier protein] → Nicotinamide adenine dinucleotide + Cis-tetradec-7-enoyl-[acyl-carrier protein] (n-C14:1)  (cytosol)
   Genes: WP_012063880.1

56. D-alanine-D-alanine ligase (reversible), EC 6.3.2.4
   2 D-Alanine + ATP ⇌ ADP + D-Alanyl-D-alanine + H+ + Phosphate  (cytosol)
   Genes: WP_012064072.1 or WP_012064790.1 or WP_012064823.1 or WP_012065550.1

57. UDP-N-acetylmuramoyl-L-alanyl-D-glutamyl-meso-2,6-diaminopimeloyl-D-alanyl-D-alanine synthetase, EC 6.3.2.10
   D-Alanyl-D-alanine + ATP + UDP-N-acetylmuramoyl-L-alanyl-D-gamma-glutamyl-meso-2,6-diaminopimelate → ADP + H+ + Phosphate + UDP-N-acetylmuramoyl-L-alanyl-D-glutamyl-meso-2,6-diaminopimeloyl-D-alanyl-D-alanine  (cytosol)
   Genes: WP_012064001.1 or WP_012064789.1

58. Phospho-N-acetylmuramoyl-pentapeptide-transferase (meso-2,6-diaminopimelate), EC 2.7.8.13
   Undecaprenyl phosphate + UDP-N-acetylmuramoyl-L-alanyl-D-glutamyl-meso-2,6-diaminopimeloyl-D-alanyl-D-alanine → Undecaprenyl-diphospho-N-acetylmuramoyl-L-alanyl-D-glutamyl-meso-2,6-diaminopimeloyl-D-alanyl-D-alanine + UMP  (cytosol)
   Genes: WP_012064000.1

59. UDP-N-acetylglucosamine-N-acetylmuramyl-(pentapeptide)pyrophosphoryl-undecaprenol N-acetylglucosamine transferase, EC 2.4.1.227
   UDP-N-acetyl-D-glucosamine + Undecaprenyl-diphospho-N-acetylmuramoyl-L-alanyl-D-glutamyl-meso-2,6-diaminopimeloyl-D-alanyl-D-alanine → H+ + Undecaprenyl-diphospho-N-acetylmuramoyl-(N-acetylglucosamine)-L-ala-D-glu-meso-2,6-diaminopimeloyl-D-ala-D-ala + UDP  (cytosol)
   Genes: WP_012063997.1

60. PBP substrate translocator
   Undecaprenyl-diphospho-N-acetylmuramoyl-(N-acetylglucosamine)-L-ala-D-glu-meso-2,6-diaminopimeloyl-D-ala-D-ala [cytosol] ⇌ Undecaprenyl-diphospho-N-acetylmuramoyl-(N-acetylglucosamine)-L-ala-D-glu-meso-2,6-diaminopimeloyl-D-ala-D-ala [extracellular space]
   Genes: WP_011971770.1

61. Murein polymerizing transglycosylase 2 (three linked units)
   Two linked disacharide pentapeptide murein units (uncrosslinked, middle of chain) + Undecaprenyl-diphospho-N-acetylmuramoyl-(N-acetylglucosamine)-L-ala-D-glu-meso-2,6-diaminopimeloyl-D-ala-D-ala → H+ + Three linked disacharide pentapeptide murein units (uncrosslinked, middle of chain) + Undecaprenyl diphosphate  (extracellular space)
   Genes: WP_012063357.1

62. Murein crosslinking transpeptidase 1A:(A2pm->D-ala) (periplasm)
   Three linked disacharide pentapeptide murein units (uncrosslinked, middle of chain) → 2 D-Alanine + Three disacharide linked murein units (pentapeptide crosslinked tetrapeptide (A2pm->D-ala) tetrapeptide corsslinked tetrapeptide (A2pm->D-ala)) (middle of chain)  (extracellular space)
   Genes: WP_012063357.1

63. Murein D,D-carboxypeptidase (murein5px4px4p) (periplasm), EC 3.4.16.4
   H2O + Three disacharide linked murein units (pentapeptide crosslinked tetrapeptide (A2pm->D-ala) tetrapeptide corsslinked tetrapeptide (A2pm->D-ala)) (middle of chain) → D-Alanine + Three disacharide linked murein units (tetrapeptide crosslinked tetrapeptide (A2pm->D-ala) & tetrapeptide corsslinked tetrapeptide (A2pm->D-ala)) (middle of chain)  (extracellular space)
   Genes: WP_012063656.1

64. Undecaprenyl-diphosphatase (periplasm)
   H2O + Undecaprenyl diphosphate → H+ + Phosphate + Undecaprenyl phosphate  (extracellular space)
   Genes: WP_012065360.1

65. Murein polymerizing transglycosylase
   2 Undecaprenyl-diphospho-N-acetylmuramoyl-(N-acetylglucosamine)-L-ala-D-glu-meso-2,6-diaminopimeloyl-D-ala-D-ala → 2 H+ + Two linked disacharide pentapeptide murein units (uncrosslinked, middle of chain) + 2 Undecaprenyl diphosphate  (extracellular space)
   Genes: WP_012063357.1

66. Murein crosslinking transpeptidase 1A:(A2pm->D-ala) (periplasm)
   Two linked disacharide pentapeptide murein units (uncrosslinked, middle of chain) → D-Alanine + Two disacharide linked murein units, pentapeptide crosslinked tetrapeptide (A2pm->D-ala) (middle of chain)  (extracellular space)
   Genes: WP_012063357.1

67. Murein D,D-carboxypeptidase (murein5px4p) (periplasm), EC 3.4.16.4
   H2O + Two disacharide linked murein units, pentapeptide crosslinked tetrapeptide (A2pm->D-ala) (middle of chain) → D-Alanine + Two disacharide linked murein units, tetrapeptide corsslinked tetrapeptide (A2pm->D-ala) (middle of chain)  (extracellular space)
   Genes: WP_012063656.1

68. Murein crosslinking transpeptidase 1B:(A2pm->A2pm) (periplasm)
   Two linked disacharide pentapeptide murein units (uncrosslinked, middle of chain) → D-Alanyl-D-alanine + Two disacharide linked murein units, pentapeptide corsslinked tripeptide (A2pm->A2pm) (middle of chain)  (extracellular space)
   Genes: WP_012063357.1

69. Murein D,D-carboxypeptidase (murein5p5p) (periplasm), EC 3.4.16.4
   H2O + Two linked disacharide pentapeptide murein units (uncrosslinked, middle of chain) → D-Alanine + Two linked disacharide pentapeptide and tetrapeptide murein units (uncrosslinked, middle of chain)  (extracellular space)
   Genes: WP_012063656.1

70. Murein D,D-carboxypeptidase (murein5p4p) (periplasm), EC 3.4.16.4
   H2O + Two linked disacharide pentapeptide and tetrapeptide murein units (uncrosslinked, middle of chain) → D-Alanine + Two linked disacharide tetrapeptide murein units (uncrosslinked, middle of chain)  (extracellular space)
   Genes: WP_012063656.1

71. Ethanolamine ammonia-lyase, EC 4.3.1.7
   Ethanolamine → Acetaldehyde + Ammonium  (cytosol)
   Genes: WP_011971397.1 and WP_085938816.1

72. Fatty-acid-CoA thioesterase (octadecenoate)
   H2O + Octadecenoyl-CoA (n-C18:1CoA) → Coenzyme A + H+ + Octadecenoate (n-C18:1)  (cytosol)

73. Fatty-acid-CoA thioesterase (hexanoate)
   H2O + Hexanoyl-CoA (n-C6:0CoA) → Coenzyme A + H+ + Hexanoate (n-C6:0)  (cytosol)

74. Fatty-acid-CoA ligase (tetradecenoate transport via vectoral Co-A coupling)
   ATP [cytosol] + Coenzyme A [cytosol] + H+ [periplasm] + Tetradecenoate (n-C14:1) [periplasm] → AMP [cytosol] + H+ [cytosol] + Diphosphate [cytosol] + Tetradecenoyl-CoA (n-C14:1CoA) [cytosol]

75. Fatty-acid-CoA thioesterase (tetradecenoate)
   H2O + Tetradecenoyl-CoA (n-C14:1CoA) → Coenzyme A + H+ + Tetradecenoate (n-C14:1)  (cytosol)

76. Fatty-acid-CoA ligase (hexadecenoate transport via vectoral Co-A coupling)
   ATP [cytosol] + Coenzyme A [cytosol] + H+ [periplasm] + Hexadecenoate (n-C16:1) [periplasm] → AMP [cytosol] + H+ [cytosol] + Hexadecenoyl-CoA (n-C16:1CoA) [cytosol] + Diphosphate [cytosol]

77. Fatty-acid-CoA thioesterase (hexadecenoate)
   H2O + Hexadecenoyl-CoA (n-C16:1CoA) → Coenzyme A + H+ + Hexadecenoate (n-C16:1)  (cytosol)

78. Glucosamine-1-phosphate N-acetyltransferase, EC 2.3.1.157
   Acetyl-CoA + D-Glucosamine 1-phosphate → N-Acetyl-D-glucosamine 1-phosphate + Coenzyme A + H+  (cytosol)
   Genes: WP_011971302.1 or WP_012064536.1

79. UDP-N-acetylglucosamine diphosphorylase, EC 2.7.7.23
   N-Acetyl-D-glucosamine 1-phosphate + H+ + UTP → Diphosphate + UDP-N-acetyl-D-glucosamine  (cytosol)
   Genes: WP_011971302.1 or WP_012064536.1

80. UDP-N-acetylglucosamine 1-carboxyvinyltransferase, EC 2.5.1.7
   Phosphoenolpyruvate + UDP-N-acetyl-D-glucosamine → Phosphate + UDP-N-acetyl-3-O-(1-carboxyvinyl)-D-glucosamine  (cytosol)
   Genes: WP_011971496.1 or WP_012065704.1 or WP_041721688.1

81. UDP-N-acetylenolpyruvoylglucosamine reductase, EC 1.3.1.98
   H+ + Nicotinamide adenine dinucleotide phosphate - reduced + UDP-N-acetyl-3-O-(1-carboxyvinyl)-D-glucosamine → Nicotinamide adenine dinucleotide phosphate + UDP-N-acetylmuramate  (cytosol)
   Genes: WP_012065122.1

82. UDP-N-acetylmuramoyl-L-alanine synthetase, EC 6.3.2.8
   L-Alanine + ATP + UDP-N-acetylmuramate → ADP + H+ + Phosphate + UDP-N-acetylmuramoyl-L-alanine  (cytosol)
   Genes: WP_011971299.1

83. UDP-N-acetylmuramoyl-L-alanyl-D-glutamate synthetase, EC 6.3.2.9
   ATP + D-Glutamate + UDP-N-acetylmuramoyl-L-alanine → ADP + H+ + Phosphate + UDP-N-acetylmuramoyl-L-alanyl-D-glutamate  (cytosol)
   Genes: WP_012063999.1

84. UDP-N-acetylmuramoyl-L-alanyl-D-glutamyl-meso-2,6-diaminopimelate synthetase, EC 6.3.2.13
   Meso-2,6-Diaminoheptanedioate + ATP + UDP-N-acetylmuramoyl-L-alanyl-D-glutamate → ADP + H+ + Phosphate + UDP-N-acetylmuramoyl-L-alanyl-D-gamma-glutamyl-meso-2,6-diaminopimelate  (cytosol)
   Genes: WP_012062833.1 or WP_012064002.1

85. UTP-glucose-1-phosphate uridylyltransferase (irreversible), EC 2.7.7.9
   D-Glucose 1-phosphate + H+ + UTP → Diphosphate + UDPglucose  (cytosol)
   Genes: WP_041720215.1

86. UDPglucose 6-dehydrogenase, EC 1.1.1.22
   H2O + 2 Nicotinamide adenine dinucleotide + UDPglucose → 3 H+ + 2 Nicotinamide adenine dinucleotide - reduced + UDP-D-glucuronate  (cytosol)
   Genes: WP_012064530.1

87. GDP-mannose phyrophosphatase, EC 3.6.1.21
   GDP-D-mannose + H2O → GMP + 2 H+ + D-Mannose 1-phosphate  (cytosol)

88. Glutamine-fructose-6-phosphate transaminase, EC 2.6.1.16
   D-Fructose 6-phosphate + L-Glutamine → D-Glucosamine 6-phosphate + L-Glutamate  (cytosol)
   Genes: WP_012065320.1

89. Phosphoglucosamine mutase, EC 5.4.2.10
   D-Glucosamine 1-phosphate ⇌ D-Glucosamine 6-phosphate  (cytosol)
   Genes: WP_012065321.1

90. Glutamate racemase, EC 5.1.1.3
   D-Glutamate ⇌ L-Glutamate  (cytosol)
   Genes: WP_012062617.1

91. Murein D,D-carboxypeptidase (murein5p3p) (periplasm), EC 3.4.16.4
   H2O + Two linked disacharide pentapeptide and tripeptide murein units (uncrosslinked, middle of chain) → D-Alanine + Two linked disacharide tetrapeptide and tripeptide murein units (uncrosslinked, middle of chain)  (extracellular space)
   Genes: WP_012063656.1

92. DTDP-4-dehydrorhamnose reductase, EC 1.1.1.133
   DTDP-4-dehydro-6-deoxy-L-mannose + H+ + Nicotinamide adenine dinucleotide phosphate - reduced → DTDP-L-rhamnose + Nicotinamide adenine dinucleotide phosphate  (cytosol)
   Genes: WP_083760981.1

93. Undecaprenyl-diphosphatase
   H2O + Undecaprenyl diphosphate → H+ + Phosphate + Undecaprenyl phosphate  (cytosol)
   Genes: WP_012065360.1

Genes: WP_012063878.1, WP_012063876.1, WP_012063881.1, WP_012063102.1, WP_012064072.1, WP_012064790.1, WP_012064823.1, WP_012065550.1, WP_012063880.1, WP_011971397.1, WP_085938816.1, WP_011971302.1, WP_012064536.1, WP_041720215.1, WP_012065320.1, WP_012062617.1, WP_012063357.1, WP_012063656.1, WP_012064000.1, WP_012065321.1, WP_083760981.1, WP_012062833.1, WP_012064002.1, WP_011971770.1, WP_011971496.1, WP_012065704.1, WP_041721688.1, WP_012063997.1, WP_012063999.1, WP_011971299.1, WP_012065122.1, WP_012065360.1, WP_012064530.1, WP_012064001.1, WP_012064789.1